L-threonine degradation via oxydo-reductase pathway in Maribacter vaceletii

Class: Amino-acid degradation. Proteins placed by automatic annotation (unreviewed entries).

Sub-pathway: glycine from L-threonine
Step 2 of 2: glycine C-acetyltransferase (EC 2.3.1.29). Genes: kbl (CLV91_1974, A0A495E9J0)
  glycine + acetyl-CoA = (2S)-2-amino-3-oxobutanoate + CoA [RHEA:20736]
